Myo-inositol biosynthesis in Agrilus planipennis

Class: Polyol metabolism. Proteins placed by automatic annotation (unreviewed entries).

Sub-pathway: myo-inositol from D-glucose 6-phosphate
Step 1 of 2: inositol-3-phosphate synthase (EC 5.5.1.4). Genes: LOC108740452 (A0A1W4X2G4)
  D-glucose 6-phosphate = 1D-myo-inositol 3-phosphate [RHEA:10716]
Step 2 of 2: inositol-phosphate phosphatase (EC 3.1.3.25). Genes: LOC108739241 (A0A1W4X6V0), LOC108739242 (A0A1W4X834), LOC108744679 (A0A1W4XTE6)
  a myo-inositol phosphate + H2O = myo-inositol + phosphate [RHEA:24056]
